7,8-dihydroneopterin triphosphate biosynthesis in Muribaculum gordoncarteri

Class: Cofactor biosynthesis. Proteins placed by automatic annotation (unreviewed entries).

Sub-pathway: 7,8-dihydroneopterin triphosphate from GTP
Step 1 of 1: GTP cyclohydrolase I (EC 3.5.4.16). Genes: folE (E7746_05100, A0A4P7VNC5)
  GTP + H2O = 7,8-dihydroneopterin 3'-triphosphate + formate + H(+) [RHEA:17473]
